# Lipoic acid metabolism - Microtus oregoni (creeping vole)
KEGG pathway morg00785
Organism: Microtus oregoni (creeping vole) (Eukaryotes > Animals > Mammals > Rodents)
Projected from a reference pathway through KEGG orthologs, so not all of it need apply to this organism.
Class: Metabolism > Metabolism of cofactors and vitamins

Pyruvate oxidation, pyruvate => acetyl-CoA (module M00307, complete in this genome)
(1) Pyruvate + Thiamin diphosphate => 2-(alpha-Hydroxyethyl)thiamine diphosphate. Pyruvate + Thiamin diphosphate <=> 2-(alpha-Hydroxyethyl)thiamine diphosphate + CO2 (R00014, EC 1.2.4.1). Catalysed by pyruvate dehydrogenase E1 component subunit alpha: Pdha2 (121453608), 121441180, 121441310, 121442255; pyruvate dehydrogenase E1 component subunit beta: Pdhb (121455407).
(2) 2-(alpha-Hydroxyethyl)thiamine diphosphate + Enzyme N6-(lipoyl)lysine <=> [Dihydrolipoyllysine-residue acetyltransferase] S-acetyldihydrolipoyllysine + Thiamin diphosphate (R03270, EC 1.2.4.1). Catalysed by pyruvate dehydrogenase E1 component subunit alpha: Pdha2, 121441180, 121441310, 121442255; pyruvate dehydrogenase E1 component subunit beta: Pdhb.
(3) [Dihydrolipoyllysine-residue acetyltransferase] S-acetyldihydrolipoyllysine => Acetyl-CoA + Enzyme N6-(dihydrolipoyl)lysine. Acetyl-CoA + Enzyme N6-(dihydrolipoyl)lysine <=> CoA + [Dihydrolipoyllysine-residue acetyltransferase] S-acetyldihydrolipoyllysine (R02569, EC 2.3.1.12). Catalysed by pyruvate dehydrogenase E2 component (dihydrolipoyllysine-residue acetyltransferase): Dlat (121438297).
Alternative to steps 1-3: Pyruvate => Acetyl-CoA. Pyruvate + CoA + NAD+ <=> Acetyl-CoA + CO2 + NADH + H+ (R00209, EC 1.2.1.104). Catalysed by pyruvate dehydrogenase E1 component subunit alpha: Pdha2, 121441180, 121441310, 121442255; pyruvate dehydrogenase E1 component subunit beta: Pdhb; dihydrolipoyl dehydrogenase: Dld (121452301); pyruvate dehydrogenase E2 component (dihydrolipoyllysine-residue acetyltransferase): Dlat.
(4) Enzyme N6-(dihydrolipoyl)lysine <=> Enzyme N6-(lipoyl)lysine. Enzyme N6-(dihydrolipoyl)lysine + NAD+ <=> Enzyme N6-(lipoyl)lysine + NADH + H+ (R07618, EC 1.8.1.4). Catalysed by dihydrolipoyl dehydrogenase: Dld.

Glycine cleavage system (module M00621, complete in this genome)
(1) Glycine + Lipoylprotein <=> [Protein]-S8-aminomethyldihydrolipoyllysine + CO2 (R03425, EC 1.4.4.2). Catalysed by glycine cleavage system P protein (glycine dehydrogenase): Gldc (121454163).
(2) [Protein]-S8-aminomethyldihydrolipoyllysine + Tetrahydrofolate <=> Dihydrolipoylprotein + 5,10-Methylenetetrahydrofolate + Ammonia (R04125, EC 2.1.2.10). Catalysed by glycine cleavage system T protein (aminomethyltransferase): Amt (121464310).
(3) Dihydrolipoylprotein <=> Lipoylprotein. Dihydrolipoylprotein + NAD+ <=> Lipoylprotein + NADH + H+ (R03815, EC 1.8.1.4). Catalysed by dihydrolipoyl dehydrogenase: Dld.
(4) From the substrate of step 2: Glycine + Tetrahydrofolate => Ammonia + 5,10-Methylenetetrahydrofolate. Glycine + Tetrahydrofolate + NAD+ <=> 5,10-Methylenetetrahydrofolate + Ammonia + CO2 + NADH + H+ (R01221, EC 1.4.1.27). Catalysed by glycine cleavage system P protein (glycine dehydrogenase): Gldc; dihydrolipoyl dehydrogenase: Dld; glycine cleavage system T protein (aminomethyltransferase): Amt; glycine cleavage system H protein: Gcsh (121447168).

Lipoic acid biosynthesis, animals and bacteria, octanoyl-ACP => dihydrolipoyl-H => dihydrolipoyl-E2 (module M00883, complete in this genome)
(1) Octanoyl-[acp] => [Glycine cleavage system H]-N6-octanoyl-L-lysine. Octanoyl-[acp] + Glycine cleavage system H <=> [Glycine cleavage system H]-N6-octanoyl-L-lysine + Acyl-carrier protein (R12428, EC 2.3.1.181). Catalysed by lipoyl(octanoyl) transferase 2: 121458996, 121449577.
(2) [Glycine cleavage system H]-N6-octanoyl-L-lysine => Dihydrolipoylprotein. [Glycine cleavage system H]-N6-octanoyl-L-lysine + [Fe-S] cluster scaffold protein carrying a [4Fe-4S]2+ cluster + 2 S-Adenosyl-L-methionine + 2 Reduced [2Fe-2S] ferredoxin + 8 H+ <=> Dihydrolipoylprotein + [Fe-S] cluster scaffold protein + 2 Hydrogen sulfide + 4 Fe2+ + 2 L-Methionine + 2 5'-Deoxyadenosine + 2 Oxidized [2Fe-2S] ferredoxin (R12424, EC 2.8.1.8). Catalysed by lipoyl synthase: Lias (121460805).
(3) Dihydrolipoylprotein => Enzyme N6-(dihydrolipoyl)lysine. Dihydrolipoylprotein + Lipoyl-carrier protein E2 <=> Glycine cleavage system H + Enzyme N6-(dihydrolipoyl)lysine (R12432, EC 2.3.1.204). Catalysed by lipoyltransferase 1: Lipt1 (121450853).

Lipoic acid biosynthesis, plants and bacteria, octanoyl-ACP => dihydrolipoyl-E2/H (module M00881, partly present)
(1) Octanoyl-[acp] => [Lipoyl-carrier protein E2]-N6-octanoyl-L-lysine. Octanoyl-[acp] + Lipoyl-carrier protein E2 <=> [Lipoyl-carrier protein E2]-N6-octanoyl-L-lysine + Acyl-carrier protein (R12427, EC 2.3.1.181). Catalysed by lipoyltransferase 1: Lipt1.
(2) [Lipoyl-carrier protein E2]-N6-octanoyl-L-lysine => Enzyme N6-(dihydrolipoyl)lysine. [Lipoyl-carrier protein E2]-N6-octanoyl-L-lysine + [Fe-S] cluster scaffold protein carrying a [4Fe-4S]2+ cluster + 2 S-Adenosyl-L-methionine + 2 Reduced [2Fe-2S] ferredoxin + 8 H+ <=> Enzyme N6-(dihydrolipoyl)lysine + [Fe-S] cluster scaffold protein + 2 Hydrogen sulfide + 4 Fe2+ + 2 L-Methionine + 2 5'-Deoxyadenosine + 2 Oxidized [2Fe-2S] ferredoxin (R12423, EC 2.8.1.8). Catalysed by lipoyl synthase: Lias.
(3) From the substrate of step 1: Octanoyl-[acp] => [Glycine cleavage system H]-N6-octanoyl-L-lysine. Reaction R12428 (121458996, 121449577), as in step 1 of module M00883.
(4) [Glycine cleavage system H]-N6-octanoyl-L-lysine => Dihydrolipoylprotein. Reaction R12424 (Lias), as in step 2 of module M00883.

Further reactions
Links Enzyme N6-(dihydrolipoyl)lysine + 2-Methylpropanoyl-CoA and [Dihydrolipoyllysine-residue (2-methylpropanoyl)transferase] S-(2-methylpropanoyl)dihydrolipoyllysine. 2-Methylpropanoyl-CoA + Enzyme N6-(dihydrolipoyl)lysine <=> CoA + [Dihydrolipoyllysine-residue (2-methylpropanoyl)transferase] S-(2-methylpropanoyl)dihydrolipoyllysine (R02662, EC 2.3.1.168). Catalysed by 2-oxoisovalerate dehydrogenase E2 component (dihydrolipoyl transacylase): Dbt (121453345).
Links Enzyme N6-(dihydrolipoyl)lysine + (S)-2-Methylbutanoyl-CoA and [Dihydrolipoyllysine-residue (2-methylpropanoyl)transferase] S-(2-methylbutanoyl)dihydrolipoyllysine. (S)-2-Methylbutanoyl-CoA + Enzyme N6-(dihydrolipoyl)lysine <=> CoA + [Dihydrolipoyllysine-residue (2-methylpropanoyl)transferase] S-(2-methylbutanoyl)dihydrolipoyllysine (R03174, EC 2.3.1.168). Catalysed by 2-oxoisovalerate dehydrogenase E2 component (dihydrolipoyl transacylase): Dbt.
Links Enzyme N6-(dihydrolipoyl)lysine + 3-Methylbutanoyl-CoA and [Dihydrolipoyllysine-residue (2-methylpropanoyl)transferase] S-(3-methylbutanoyl)dihydrolipoyllysine. 3-Methylbutanoyl-CoA + Enzyme N6-(dihydrolipoyl)lysine <=> CoA + [Dihydrolipoyllysine-residue (2-methylpropanoyl)transferase] S-(3-methylbutanoyl)dihydrolipoyllysine (R04097, EC 2.3.1.168). Catalysed by 2-oxoisovalerate dehydrogenase E2 component (dihydrolipoyl transacylase): Dbt.
2-Oxoglutarate + Thiamin diphosphate => 3-Carboxy-1-hydroxypropyl-ThPP. 2-Oxoglutarate + Thiamin diphosphate <=> 3-Carboxy-1-hydroxypropyl-ThPP + CO2 (R00621, EC 1.2.4.2). Catalysed by 2-oxoglutarate dehydrogenase E1 component: Ogdhl (121455240), Ogdh (121459224).
3-Carboxy-1-hydroxypropyl-ThPP + Enzyme N6-(lipoyl)lysine <=> [Dihydrolipoyllysine-residue succinyltransferase] S-succinyldihydrolipoyllysine + Thiamin diphosphate (R03316, EC 1.2.4.2). Catalysed by 2-oxoglutarate dehydrogenase E1 component: Ogdhl, Ogdh.
Links Thiamin diphosphate + 3-Methyl-2-oxobutanoic acid and 2-Methyl-1-hydroxypropyl-ThPP. 3-Methyl-2-oxobutanoic acid + Thiamin diphosphate <=> 2-Methyl-1-hydroxypropyl-ThPP + CO2 (R07599, EC 1.2.4.4). Catalysed by 2-oxoisovalerate dehydrogenase E1 component subunit alpha: Bckdha (121449405); 2-oxoisovalerate dehydrogenase E1 component subunit beta: Bckdhb (121466103).
Links 2-Methyl-1-hydroxypropyl-ThPP + Enzyme N6-(lipoyl)lysine and Thiamin diphosphate + [Dihydrolipoyllysine-residue (2-methylpropanoyl)transferase] S-(2-methylpropanoyl)dihydrolipoyllysine. 2-Methyl-1-hydroxypropyl-ThPP + Enzyme N6-(lipoyl)lysine <=> [Dihydrolipoyllysine-residue (2-methylpropanoyl)transferase] S-(2-methylpropanoyl)dihydrolipoyllysine + Thiamin diphosphate (R07600, EC 1.2.4.4). Catalysed by 2-oxoisovalerate dehydrogenase E1 component subunit alpha: Bckdha; 2-oxoisovalerate dehydrogenase E1 component subunit beta: Bckdhb.
Links Thiamin diphosphate + 4-Methyl-2-oxopentanoate and 3-Methyl-1-hydroxybutyl-ThPP. 4-Methyl-2-oxopentanoate + Thiamin diphosphate <=> 3-Methyl-1-hydroxybutyl-ThPP + CO2 (R07601, EC 1.2.4.4). Catalysed by 2-oxoisovalerate dehydrogenase E1 component subunit alpha: Bckdha; 2-oxoisovalerate dehydrogenase E1 component subunit beta: Bckdhb.
Links 3-Methyl-1-hydroxybutyl-ThPP + Enzyme N6-(lipoyl)lysine and Thiamin diphosphate + [Dihydrolipoyllysine-residue (2-methylpropanoyl)transferase] S-(3-methylbutanoyl)dihydrolipoyllysine. 3-Methyl-1-hydroxybutyl-ThPP + Enzyme N6-(lipoyl)lysine <=> [Dihydrolipoyllysine-residue (2-methylpropanoyl)transferase] S-(3-methylbutanoyl)dihydrolipoyllysine + Thiamin diphosphate (R07602, EC 1.2.4.4). Catalysed by 2-oxoisovalerate dehydrogenase E1 component subunit alpha: Bckdha; 2-oxoisovalerate dehydrogenase E1 component subunit beta: Bckdhb.
Links Thiamin diphosphate + (S)-3-Methyl-2-oxopentanoic acid and 2-Methyl-1-hydroxybutyl-ThPP. (S)-3-Methyl-2-oxopentanoic acid + Thiamin diphosphate <=> 2-Methyl-1-hydroxybutyl-ThPP + CO2 (R07603, EC 1.2.4.4). Catalysed by 2-oxoisovalerate dehydrogenase E1 component subunit alpha: Bckdha; 2-oxoisovalerate dehydrogenase E1 component subunit beta: Bckdhb.
Links 2-Methyl-1-hydroxybutyl-ThPP + Enzyme N6-(lipoyl)lysine and Thiamin diphosphate + [Dihydrolipoyllysine-residue (2-methylpropanoyl)transferase] S-(2-methylbutanoyl)dihydrolipoyllysine. 2-Methyl-1-hydroxybutyl-ThPP + Enzyme N6-(lipoyl)lysine <=> [Dihydrolipoyllysine-residue (2-methylpropanoyl)transferase] S-(2-methylbutanoyl)dihydrolipoyllysine + Thiamin diphosphate (R07604, EC 1.2.4.4). Catalysed by 2-oxoisovalerate dehydrogenase E1 component subunit alpha: Bckdha; 2-oxoisovalerate dehydrogenase E1 component subunit beta: Bckdhb.
Thiamin diphosphate + 2-Oxoadipate => 4-Carboxy-1-hydroxybutyryl-ThPP. 2-Oxoadipate + Thiamin diphosphate <=> 4-Carboxy-1-hydroxybutyryl-ThPP + CO2 (R13166, EC 1.2.4.-). Catalysed by 2-oxoadipate dehydrogenase E1 component: Dhtkd1 (121432649).
4-Carboxy-1-hydroxybutyryl-ThPP + Enzyme N6-(lipoyl)lysine <=> [Dihydrolipoyllysine-residue succinyltransferase] S-glutaryldihydrolipoyllysine + Thiamin diphosphate (R13167, EC 1.2.4.-). Catalysed by 2-oxoadipate dehydrogenase E1 component: Dhtkd1.
[Dihydrolipoyllysine-residue succinyltransferase] S-glutaryldihydrolipoyllysine => Enzyme N6-(dihydrolipoyl)lysine + Glutaryl-CoA. Glutaryl-CoA + Enzyme N6-(dihydrolipoyl)lysine <=> CoA + [Dihydrolipoyllysine-residue succinyltransferase] S-glutaryldihydrolipoyllysine (R02571, EC 2.3.1.61). Catalysed by 2-oxoglutarate dehydrogenase E2 component (dihydrolipoamide succinyltransferase): Dlst (121452150).
[Dihydrolipoyllysine-residue succinyltransferase] S-succinyldihydrolipoyllysine => Succinyl-CoA + Enzyme N6-(dihydrolipoyl)lysine. Succinyl-CoA + Enzyme N6-(dihydrolipoyl)lysine <=> CoA + [Dihydrolipoyllysine-residue succinyltransferase] S-succinyldihydrolipoyllysine (R02570, EC 2.3.1.61). Catalysed by 2-oxoglutarate dehydrogenase E2 component (dihydrolipoamide succinyltransferase): Dlst.
(R)-Lipoate => Lipoyl-AMP. ATP + (R)-Lipoate <=> Diphosphate + Lipoyl-AMP (R07770, EC 6.3.1.20). Catalysed by medium-chain acyl-CoA ligase / lipoate-activating enzyme: Acsm1 (121457640).
Lipoyl-AMP => Enzyme N6-(lipoyl)lysine. Lipoyl-AMP + Lipoyl-carrier protein E2 <=> Enzyme N6-(lipoyl)lysine + AMP (R12450). Catalysed by lipoyltransferase 1: Lipt1.

Compounds on the reference map, across all species
CO2; Ammonia; Pyruvate; Acetyl-CoA; 2-Oxoglutarate; Glycine; Thiamin diphosphate; Succinyl-CoA; Tetrahydrofolate; 3-Methyl-2-oxobutanoic acid; 5,10-Methylenetetrahydrofolate; 4-Methyl-2-oxopentanoate; 2-Oxoadipate; Glutaryl-CoA; 2-Methylpropanoyl-CoA; (S)-3-Methyl-2-oxopentanoic acid; [Protein]-S8-aminomethyldihydrolipoyllysine; Octanoyl-CoA; Lipoylprotein; Dihydrolipoate; 3-Methylbutanoyl-CoA; Dihydrolipoylprotein; 2-(alpha-Hydroxyethyl)thiamine diphosphate; 3-Carboxy-1-hydroxypropyl-ThPP; Octanoyl-[acp]; [Dihydrolipoyllysine-residue succinyltransferase] S-glutaryldihydrolipoyllysine; Octanoic acid; Enzyme N6-(lipoyl)lysine; Enzyme N6-(dihydrolipoyl)lysine; 3-Methyl-1-hydroxybutyl-ThPP; [Dihydrolipoyllysine-residue (2-methylpropanoyl)transferase] S-(3-methylbutanoyl)dihydrolipoyllysine; 2-Methyl-1-hydroxypropyl-ThPP; [Dihydrolipoyllysine-residue (2-methylpropanoyl)transferase] S-(2-methylpropanoyl)dihydrolipoyllysine; 2-Methyl-1-hydroxybutyl-ThPP; [Dihydrolipoyllysine-residue (2-methylpropanoyl)transferase] S-(2-methylbutanoyl)dihydrolipoyllysine; (S)-2-Methylbutanoyl-CoA; Lipoyl-AMP; (R)-Lipoate; [Dihydrolipoyllysine-residue succinyltransferase] S-succinyldihydrolipoyllysine; [Dihydrolipoyllysine-residue acetyltransferase] S-acetyldihydrolipoyllysine; [Glycine cleavage system H]-N6-octanoyl-L-lysine; [Lipoyl-carrier protein E2]-N6-octanoyl-L-lysine; Dihydrolipoyl-AMP; 4-Carboxy-1-hydroxybutyryl-ThPP

Modules complete in this genome
Glycine cleavage system (M00621)
Pyruvate oxidation, pyruvate => acetyl-CoA (M00307)
Lipoic acid biosynthesis, eukaryotes, octanoyl-ACP => dihydrolipoyl-H (M00882)
Lipoic acid biosynthesis, animals and bacteria, octanoyl-ACP => dihydrolipoyl-H => dihydrolipoyl-E2 (M00883)

Related pathways
Citrate cycle (TCA cycle); Fatty acid biosynthesis; Glycine, serine and threonine metabolism; Valine, leucine and isoleucine degradation; Lysine degradation; Pyruvate metabolism
